One subsystem of EMBL GEMs Nocardia arthritidis NBRC 100137, a genome-scale metabolic model of Nocardia arthritidis NBRC 100137: 50 reactions and 1 gene.
The model file names no subsystems; reactions are grouped by the subsystem or pathway that their identifiers have in BiGG, VMH, KEGG or MetaCyc, so a group may be only a fragment of its pathway.

1. 3 hydroxyphenylacetic acid transport via diffusion extracellular to periplasm
   3 Hydroxyphenylacetic acid [extracellular space] ⇌ 3 Hydroxyphenylacetic acid [periplasm]
   Genes: WP_063052680.1

2. LalaDgluMdap (tripeptide) transport via diffusion (extracellular to periplasm)
   L-alanine-D-glutamate-meso-2,6-diaminoheptanedioate [extracellular space] ⇌ L-alanine-D-glutamate-meso-2,6-diaminoheptanedioate [periplasm]

3. LalaDgluMdapDala (pentapeptide) transport via diffusion (extracellular to periplasm)
   L-alanine-D-glutamate-meso-2,6-diaminoheptanedioate-D-alanine [extracellular space] ⇌ L-alanine-D-glutamate-meso-2,6-diaminoheptanedioate-D-alanine [periplasm]

4. Alpha-ketoglutarate transport via diffusion (extracellular to periplasm)
   2-Oxoglutarate [extracellular space] ⇌ 2-Oxoglutarate [periplasm]

5. AMP transport via diffusion (extracellular to periplasm)
   AMP [extracellular space] ⇌ AMP [periplasm]

6. GlcNAc-anhMurNAc transport via diffusion (extracellular to periplasm)
   N-Acetyl-D-glucosamine(anhydrous)N-Acetylmuramic acid [extracellular space] ⇌ N-Acetyl-D-glucosamine(anhydrous)N-Acetylmuramic acid [periplasm]

7. L-arabinose transport via diffusion (extracellular to periplasm)
   L-Arabinose [extracellular space] ⇌ L-Arabinose [periplasm]

8. Arsenite transport via diffusion (extracellular to periplasm)
   Arsenite [extracellular space] ⇌ Arsenite [periplasm]

9. Butanesulfonate transport via diffusion (extracellular to periplasm)
   Butanesulfonate [extracellular space] ⇌ Butanesulfonate [periplasm]

10. Calcium (Ca+2) transport via diffusion (extracellular to periplasm), EC 3.6.3.8
   Calcium [extracellular space] ⇌ Calcium [periplasm]

11. Cadmium (Cd+2) transport via diffusion (extracellular to periplasm)
   Cadmium [extracellular space] ⇌ Cadmium [periplasm]

12. Choline transport via diffusion (extracellular to periplasm)
   Choline [extracellular space] ⇌ Choline [periplasm]

13. Cellobiose transport transport via diffusion extracellular to periplasm
   Cellobiose [extracellular space] ⇌ Cellobiose [periplasm]
   Genes: WP_063052680.1

14. Cellobiose transport via permease
   Cellobiose [periplasm] → Cellobiose [cytosol]

15. CMP transport via diffusion (extracellular to periplasm)
   CMP [extracellular space] ⇌ CMP [periplasm]

16. L-carnitine transport via diffusion (extracellular to periplasm)
   L-Carnitine [extracellular space] ⇌ L-Carnitine [periplasm]

17. L-cysteine transport via diffusion (extracellular to periplasm)
   L-Cysteine [extracellular space] ⇌ L-Cysteine [periplasm]

18. Cytidine transport via diffusion (extracellular to periplasm)
   Cytidine [extracellular space] ⇌ Cytidine [periplasm]

19. D-Alanine transport via diffusion (extracellular to periplasm)
   D-Alanine [extracellular space] ⇌ D-Alanine [periplasm]

20. DAMP transport via diffusion (extracellular to periplasm)
   DAMP [extracellular space] ⇌ DAMP [periplasm]

21. D-arabinose transport via diffusion (extracellular to periplasm)
   D Arabinose [extracellular space] ⇌ D Arabinose [periplasm]
   Genes: WP_063052680.1

22. Decanoate transport via diffusion (extracellular to periplasm)
   Decanoate (n-C10:0) [extracellular space] ⇌ Decanoate (n-C10:0) [periplasm]

23. DCMP transport via diffusion (extracellular to periplasm)
   DCMP [extracellular space] ⇌ DCMP [periplasm]

24. DGMP transport via diffusion (extracellular to periplasm)
   DGMP [extracellular space] ⇌ DGMP [periplasm]

25. Deoxyguanosine transport via diffusion (extracellular to periplasm)
   Deoxyguanosine [extracellular space] ⇌ Deoxyguanosine [periplasm]

26. D-lactate transport via diffusion (extracellular to periplasm)
   D-Lactate [extracellular space] ⇌ D-Lactate [periplasm]

27. DTMP transport via diffusion (extracellular to periplasm)
   DTMP [extracellular space] ⇌ DTMP [periplasm]

28. Ethanesulfonate transport via diffusion (extracellular to periplasm)
   Ethanesulfonate [extracellular space] ⇌ Ethanesulfonate [periplasm]

29. Iron (II) transport via diffusion (extracellular to periplasm)
   Fe2+ [extracellular space] ⇌ Fe2+ [periplasm]

30. Glucose transport via diffusion (extracellular to periplasm)
   D-Glucose [extracellular space] ⇌ D-Glucose [periplasm]

31. Glycine betaine transport via diffusion (extracellular to periplasm)
   Glycine betaine [extracellular space] ⇌ Glycine betaine [periplasm]

32. H2O transport via diffusion (extracellular to periplasm)
   H2O [extracellular space] ⇌ H2O [periplasm]
   Genes: none (spontaneous)

33. Mercury (Hg+2) transport via diffusion (extracellular to periplasm)
   Hg2+ [extracellular space] ⇌ Hg2+ [periplasm]

34. L-histidine transport via diffusion (extracellular to periplasm)
   L-Histidine [extracellular space] ⇌ L-Histidine [periplasm]

35. IMP transport via diffusion (extracellular to periplasm)
   IMP [extracellular space] ⇌ IMP [periplasm]

36. Inositol transport via diffusion (extracellular to periplasm)
   Myo-Inositol [extracellular space] ⇌ Myo-Inositol [periplasm]

37. Isethionate transport via diffusion (extracellular to periplasm)
   Isethionic acid [extracellular space] ⇌ Isethionic acid [periplasm]

38. Magnesium (Mg+2) transport via diffusion (extracellular to periplasm)
   Magnesium [extracellular space] ⇌ Magnesium [periplasm]

39. Ammonia transport via diffusion (extracellular to periplasm)
   Ammonium [extracellular space] ⇌ Ammonium [periplasm]
   Genes: none (spontaneous)

40. Nickel transport via diffusion (extracellular to periplasm)
   Nickel [extracellular space] ⇌ Nickel [periplasm]

41. Octanoate transport via diffusion (extracellular to periplasm)
   Octanoate (n-C8:0) [extracellular space] ⇌ Octanoate (n-C8:0) [periplasm]

42. Propionate transport via diffusion
   Propionate (n-C3:0) [extracellular space] ⇌ Propionate (n-C3:0) [periplasm]

43. Shikimate transport via diffusion (extracellular to periplasm)
   Shikimate [extracellular space] ⇌ Shikimate [periplasm]

44. Sulfoaceate transport via diffusion (extracellular to periplasm)
   Sulfoacetate [extracellular space] ⇌ Sulfoacetate [periplasm]

45. D-tartrate transport via diffusion (extracellular to periplasm)
   D-tartrate [extracellular space] ⇌ D-tartrate [periplasm]

46. Thymidine transport via diffusion (extracellular to periplasm)
   Thymidine [extracellular space] ⇌ Thymidine [periplasm]

47. L-threonine transport via diffusion (extracellular to periplasm)
   L-Threonine [extracellular space] ⇌ L-Threonine [periplasm]

48. UMP transport via diffusion (extracellular to periplasm)
   UMP [extracellular space] ⇌ UMP [periplasm]

49. XMP transport via diffusion (extracellular to periplasm)
   Xanthosine 5'-phosphate [extracellular space] ⇌ Xanthosine 5'-phosphate [periplasm]

50. Xanthosine transport via diffusion (extracellular to periplasm)
   Xanthosine [extracellular space] ⇌ Xanthosine [periplasm]

Subsystem: Transport, Outer Membrane Porin